Pathway: Propanoate metabolism - Caloramator sp. E03
KEGG pathway cale00640
Organism: Caloramator sp. E03 (Prokaryotes > Bacteria > Clostridia > Caloramator)
Projected from a reference pathway through KEGG orthologs, so not all of it need apply to this organism.
Class: Metabolism > Carbohydrate metabolism

## Reactions
* Propanoyl-CoA => 2-Oxobutanoate. 2 Oxidized ferredoxin + 2-Oxobutanoate + CoA <=> 2 Reduced ferredoxin + Propanoyl-CoA + CO2 + 2 H+ (R01199, EC 1.2.7.1). Catalysed by pyruvate ferredoxin oxidoreductase alpha subunit: porA (FDN13_03550); pyruvate ferredoxin oxidoreductase beta subunit: FDN13_03545; pyruvate ferredoxin oxidoreductase delta subunit: FDN13_03555; pyruvate ferredoxin oxidoreductase gamma subunit: FDN13_03560.
* Propanoyl phosphate <=> Propanoyl-CoA. Propanoyl-CoA + Orthophosphate <=> Propanoyl phosphate + CoA (R00921, EC 2.3.1.8). Catalysed by phosphate acetyltransferase: FDN13_00160; putative phosphotransacetylase: pduL (FDN13_09730), pduL (FDN13_12830).
* 2-Oxobutanoate <=> Propanoyl-CoA. 2-Oxobutanoate + CoA <=> Propanoyl-CoA + Formate (R06987, EC 2.3.1.54). Catalysed by formate C-acetyltransferase: pflB (FDN13_10960).
* Enzyme N6-(dihydrolipoyl)lysine => Enzyme N6-(lipoyl)lysine. Enzyme N6-(dihydrolipoyl)lysine + NAD+ <=> Enzyme N6-(lipoyl)lysine + NADH + H+ (R07618, EC 1.8.1.4). Catalysed by dihydrolipoyl dehydrogenase: lpdA (FDN13_08415).
* Propanoate <=> Propanoyl phosphate. ATP + Propanoate <=> ADP + Propanoyl phosphate (R01353, EC 2.7.2.1). Catalysed by acetate kinase: FDN13_00165.
* Acetyl-CoA => Malonyl-CoA. ATP + Acetyl-CoA + HCO3- <=> ADP + Orthophosphate + Malonyl-CoA (R00742, EC 6.4.1.2). Catalysed by acetyl-CoA carboxylase, biotin carboxylase subunit: FDN13_08875; acetyl-CoA carboxylase carboxyl transferase subunit alpha: FDN13_08885; acetyl-CoA carboxylase carboxyl transferase subunit beta: FDN13_08880; acetyl-CoA carboxylase biotin carboxyl carrier protein: accB (FDN13_08870).
* Glycerone phosphate => Methylglyoxal. Glycerone phosphate <=> Methylglyoxal + Orthophosphate (R01016, EC 4.2.3.3). Catalysed by methylglyoxal synthase: mgsA (FDN13_01550).
* Propane-1,2-diol => Propanal. Propane-1,2-diol <=> Propanal + H2O (R02376, EC 4.2.1.28). Catalysed by propanediol dehydratase large subunit: FDN13_12800, FDN13_09665; propanediol dehydratase medium subunit: FDN13_12805, FDN13_09670; propanediol dehydratase small subunit: FDN13_12810, FDN13_09675.
* Propanal => Propanoyl-CoA. Propanal + NAD+ + CoA <=> Propanoyl-CoA + NADH + H+ (R09097, EC 1.2.1.87). Catalysed by propionaldehyde dehydrogenase: FDN13_12855, FDN13_09695.
